AATF: predicted functional interactions
Reactome functional interaction network. Organism: Homo sapiens.

AATF has a predicted functional interaction (classifier score) with BMS1 (0.93), BYSL (0.96), DCAF13 (0.96), DDX27 (0.89), DDX56 (0.95), DHX37 (0.89), DNTTIP2 (0.94), EMG1 (0.95), ESF1 (0.92), FBL (0.91), FCF1 (0.89), GTPBP4 (0.94), HEATR1 (0.95), IMP3 (0.94), IMP4 (0.95), KRR1 (0.92), MPHOSPH10 (0.91), MRPS12 (0.89), NAT10 (0.91), NGDN (0.98), NOC4L (0.91), NOL10 (0.94), NOL11 (0.89), NOL6 (0.96), NOP14 (0.98), NOP56 (0.93), NOP58 (0.95), NPM1 (0.88), PES1 (0.88), PNO1 (0.93), PWP2 (0.96), RCL1 (0.94), RIOK1 (0.95), RPS11 (0.89), RPS13 (0.89), RPS14 (0.89), RPS15A (0.89), RPS16 (0.89), RPS17 (0.89), RPS19 (0.89), RPS23 (0.89), RPS24 (0.89), RPS27 (0.89), RPS28 (0.89), RPS3A (0.89), RPS4X (0.89), RPS5 (0.89), RPS6 (0.89), RPS7 (0.89), RPS8 (0.89), RPS9 (0.89), RPSA (0.89), RRP12 (0.88), RRP7A (0.89), RRP9 (0.94), SNU13 (0.89), SURF6 (0.92), TBL3 (0.94), UTP11 (0.95), UTP14A (0.97), UTP15 (0.92), UTP18 (0.98), UTP20 (0.91), UTP3 (0.93), UTP4 (0.95), UTP6 (0.94), WDR3 (0.95), WDR36 (0.89), WDR43 (0.97), WDR46 (0.92), WDR75 (0.91), XPO1 (0.89).